One carbon pool by folate - Oceanidesulfovibrio marinus
KEGG pathway dms00670
Organism: Oceanidesulfovibrio marinus (Prokaryotes > Bacteria > Thermodesulfobacteriota > Oceanidesulfovibrio)
Projected from a reference pathway through KEGG orthologs, so not all of it need apply to this organism.
Class: Metabolism > Metabolism of cofactors and vitamins

[C1-unit interconversion, prokaryotes (module M00140, partly present)]
Step 1: Tetrahydrofolate <=> 5,10-Methylenetetrahydrofolate. 5,10-Methylenetetrahydrofolate + Glycine + H2O <=> Tetrahydrofolate + L-Serine (R00945, EC 2.1.2.1). Catalysed by glycine hydroxymethyltransferase: E8L03_06620, E8L03_17675.
Step 2: 5,10-Methylenetetrahydrofolate <=> 5,10-Methenyltetrahydrofolate. 5,10-Methylenetetrahydrofolate + NADP+ <=> 5,10-Methenyltetrahydrofolate + NADPH (R01220, EC 1.5.1.5). Catalysed by methylenetetrahydrofolate dehydrogenase (NADP+) / methenyltetrahydrofolate cyclohydrolase: folD (E8L03_13875).
Step 3: 5,10-Methenyltetrahydrofolate <=> 10-Formyltetrahydrofolate. 5,10-Methenyltetrahydrofolate + H2O <=> 10-Formyltetrahydrofolate + H+ (R01655, EC 3.5.4.9). Catalysed by methylenetetrahydrofolate dehydrogenase (NADP+) / methenyltetrahydrofolate cyclohydrolase: folD.
Step 4: 10-Formyltetrahydrofolate <=> Tetrahydrofolate. Reaction R00943. No gene is listed for this step.

[Further reactions]
* 5-Methyltetrahydrofolate <=> Tetrahydrofolate. 5-Methyltetrahydrofolate + L-Homocysteine <=> Tetrahydrofolate + L-Methionine (R00946, EC 2.1.1.13). Catalysed by 5-methyltetrahydrofolate--homocysteine methyltransferase: E8L03_04845.
* Tetrahydrofolate <=> 5,10-Methylenetetrahydrofolate. [Protein]-S8-aminomethyldihydrolipoyllysine + Tetrahydrofolate <=> Dihydrolipoylprotein + 5,10-Methylenetetrahydrofolate + Ammonia (R04125, EC 2.1.2.10). Catalysed by glycine cleavage system T protein (aminomethyltransferase): gcvT (E8L03_03930).
* 5,10-Methylenetetrahydrofolate <=> Tetrahydrofolate. 5,10-Methylenetetrahydrofolate + dUMP + NADPH + H+ <=> Tetrahydrofolate + dTMP + NADP+ (R06613, EC 2.1.1.148). Catalysed by thymidylate synthase (FAD): E8L03_20745.
* 5,10-Methylenetetrahydrofolate => 5-Methyltetrahydrofolate. 5-Methyltetrahydrofolate + NAD+ <=> 5,10-Methylenetetrahydrofolate + NADH + H+ (R07168, EC 1.5.1.54). Catalysed by methylenetetrahydrofolate reductase (NADH): metF (E8L03_08840).
* 5,10-Methenyltetrahydrofolate => Folinic acid. Folinic acid <=> 5,10-Methenyltetrahydrofolate + H2O (R02300, EC 2.1.2.10). Catalysed by glycine cleavage system T protein (aminomethyltransferase): gcvT.
* Folinic acid => 5,10-Methenyltetrahydrofolate. ATP + Folinic acid + H+ <=> ADP + Orthophosphate + 5,10-Methenyltetrahydrofolate (R02301, EC 6.3.3.2). Catalysed by 5-formyltetrahydrofolate cyclo-ligase: E8L03_16390.
* 5,10-Methenyltetrahydrofolate => Tetrahydrofolate. 5'-Phosphoribosylglycinamide + 5,10-Methenyltetrahydrofolate + H2O <=> 5'-Phosphoribosyl-N-formylglycinamide + Tetrahydrofolate (R04326, EC 2.1.2.2). Catalysed by phosphoribosylglycinamide formyltransferase 1: E8L03_17295.
* 10-Formyltetrahydrofolate => Tetrahydrofolate. 10-Formyltetrahydrofolate + H2O <=> Formate + Tetrahydrofolate (R00944, EC 3.5.1.10). Catalysed by formyltetrahydrofolate deformylase: purU (E8L03_09375).
* 10-Formyltetrahydrofolate => Tetrahydrofolate. L-Methionyl-tRNA + 10-Formyltetrahydrofolate <=> Tetrahydrofolate + N-Formylmethionyl-tRNA (R03940, EC 2.1.2.9). Catalysed by methionyl-tRNA formyltransferase: E8L03_00505, E8L03_14370.
* 10-Formyltetrahydrofolate <=> Tetrahydrofolate. 10-Formyltetrahydrofolate + 5'-Phosphoribosylglycinamide <=> Tetrahydrofolate + 5'-Phosphoribosyl-N-formylglycinamide (R04325, EC 2.1.2.2). Catalysed by phosphoribosylglycinamide formyltransferase 1: E8L03_17295.
* 10-Formyltetrahydrofolate <=> Tetrahydrofolate. 10-Formyltetrahydrofolate + 1-(5'-Phosphoribosyl)-5-amino-4-imidazolecarboxamide <=> Tetrahydrofolate + 1-(5'-Phosphoribosyl)-5-formamido-4-imidazolecarboxamide (R04560, EC 2.1.2.3). Catalysed by phosphoribosylaminoimidazolecarboxamide formyltransferase / IMP cyclohydrolase: E8L03_13605.

[Modules complete in this genome]
* Betaine biosynthesis, choline => betaine (M00555)
* Glycine cleavage system (M00621)
